Pentose phosphate pathway in Mangrovibacter plantisponsor

Class: Carbohydrate degradation. Proteins placed by automatic annotation (unreviewed entries).

Sub-pathway: D-ribose 5-phosphate from D-ribulose 5-phosphate (non-oxidative stage)
Step 1 of 1: ribose-5-phosphate isomerase (EC 5.3.1.6). Genes: rpiA (DES37_101391, A0A317QAK5)
  aldehydo-D-ribose 5-phosphate = D-ribulose 5-phosphate [RHEA:14657]

Sub-pathway: D-glyceraldehyde 3-phosphate and beta-D-fructose 6-phosphate from D-ribose 5-phosphate and D-xylulose 5-phosphate (non-oxidative stage)
Step 2 of 3: transaldolase (EC 2.2.1.2). Genes: tal (DES37_105105, A0A317Q0Q3), tal (DES37_106167, A0A317Q4I7)
  D-sedoheptulose 7-phosphate + D-glyceraldehyde 3-phosphate = D-erythrose 4-phosphate + beta-D-fructose 6-phosphate [RHEA:17053]

Sub-pathway: D-ribulose 5-phosphate from D-glucose 6-phosphate (oxidative stage)
Step 1 of 3: glucose-6-phosphate dehydrogenase (NADP(+)) (EC 1.1.1.49); glucose-6-phosphate dehydrogenase [NAD(P)(+)] (EC 1.1.1.363). Genes: zwf (DES37_1089, A0A317PWU8), zwf (DES37_108100, A0A317PX37)
  D-glucose 6-phosphate + NADP(+) = 6-phospho-D-glucono-1,5-lactone + NADPH + H(+) [RHEA:15841]
Step 2 of 3: 6-phosphogluconolactonase (EC 3.1.1.31). Genes: pgl (DES37_11497, A0A317PZ67)
  6-phospho-D-glucono-1,5-lactone + H2O = 6-phospho-D-gluconate + H(+) [RHEA:12556]
Step 3 of 3: phosphogluconate dehydrogenase (NADP(+)-dependent, decarboxylating) (EC 1.1.1.44). Genes: DES37_102155 (A0A317Q5P9)
  6-phospho-D-gluconate + NADP(+) = D-ribulose 5-phosphate + CO2 + NADPH [RHEA:10116]
